Organism: Manihot esculenta
Source: MapMan bin assignment (MapMan store resource 540)

Glucosinolate biosynthesis (14):
LOC110602289 LOC110607773 LOC110608015 LOC110608603 LOC110609934 LOC110611159 LOC110611160 LOC110616952 LOC110618732 LOC110621027 LOC110622903 LOC110623930 LOC110626790 LOC110629216

Glucosinolate degradation (3):
- LOC110613972 (bifunctional nitrilase/nitrile hydratase NIT4A)
- LOC110623491 (bifunctional nitrilase/nitrile hydratase NIT4B)
- LOC110626532 (bifunctional nitrilase/nitrile hydratase NIT4A)

MapMan bin: Clade-specific metabolism > Brassicaceae
Identifier: 30.1
Parent bin: Clade-specific metabolism
Child terms with annotated genes: Clade-specific metabolism > Brassicaceae > glucosinolate biosynthesis (14); Clade-specific metabolism > Brassicaceae > glucosinolate degradation (3)
